Organism: Gordonia otitidis NBRC 100426. Proteins placed by automatic annotation (unreviewed entries).

Sub-pathway: L-valine from pyruvate
Step 1 of 4: acetolactate synthase (EC 2.2.1.6). Genes: mdlC (GOOTI_103_00150, H5TLH2), ilvB (GOOTI_121_00050, H5TML6), ilvN (GOOTI_121_00060, H5TML7), GOOTI_153_00080 (H5TP90), ilvB (GOOTI_211_00130, H5TSA1)
  2 pyruvate + H(+) = (2S)-2-acetolactate + CO2 [RHEA:25249]
Step 2 of 4: ketol-acid reductoisomerase (NADP(+)) (EC 1.1.1.86); ketol-acid reductoisomerase [NAD(P)(+)] (EC 1.1.1.383). Genes: ilvC (GOOTI_121_00070, H5TML8)
  (2R)-2,3-dihydroxy-3-methylbutanoate + NADP(+) = (2S)-2-acetolactate + NADPH + H(+) [RHEA:22068]
  (2R,3R)-2,3-dihydroxy-3-methylpentanoate + NADP(+) = (S)-2-ethyl-2-hydroxy-3-oxobutanoate + NADPH + H(+) [RHEA:13493]
Step 3 of 4: dihydroxy-acid dehydratase (EC 4.2.1.9). Genes: ilvD (GOOTI_121_00010, H5TML2)
  (2R)-2,3-dihydroxy-3-methylbutanoate = 3-methyl-2-oxobutanoate + H2O [RHEA:24809]
Step 4 of 4: branched-chain-amino-acid transaminase (EC 2.6.1.42). Genes: ilvE (GOOTI_065_01060, H5TJ43)
  L-leucine + 2-oxoglutarate = 4-methyl-2-oxopentanoate + L-glutamate [RHEA:18321]
  L-valine + 2-oxoglutarate = 3-methyl-2-oxobutanoate + L-glutamate [RHEA:24813]
  L-isoleucine + 2-oxoglutarate = (S)-3-methyl-2-oxopentanoate + L-glutamate [RHEA:24801]

Pathway: L-valine biosynthesis (amino-acid biosynthesis) in Gordonia otitidis NBRC 100426.
